Organism: Brachybacterium endophyticum. Proteins placed by automatic annotation (unreviewed entries).

Sub-pathway: D-glyceraldehyde 3-phosphate and acetaldehyde from 2-deoxy-alpha-D-ribose 1-phosphate
Step 2 of 2: deoxyribose-phosphate aldolase (EC 4.1.2.4). Genes: deoC (DEO23_15345, A0A2U2RGM1)
  2-deoxy-D-ribose 5-phosphate = D-glyceraldehyde 3-phosphate + acetaldehyde [RHEA:12821]

Pathway: 2-deoxy-D-ribose 1-phosphate degradation (carbohydrate degradation) in Brachybacterium endophyticum.
